L-homocysteine biosynthesis in Cuscuta australis

Class: Amino-acid biosynthesis. Proteins placed by automatic annotation (unreviewed entries).

Sub-pathway: L-homocysteine from S-adenosyl-L-homocysteine
Step 1 of 1: adenosylhomocysteinase (EC 3.13.2.1). Genes: DM860_001552 (A0A328E8X0)
  S-adenosyl-L-homocysteine + H2O = L-homocysteine + adenosine [RHEA:21708]
